A KEGG organism pathway
Organism: Zerene cesonia (dogface butterfly) (Eukaryotes > Animals > Insects > Lepidoptera)
Genes are placed on KEGG's reference pathway by orthology. The organism may not use every step.

Interactions and regulation (reference wiring, genes placed by orthology)
* Key: -> activation, -| inhibition, => induced expression, =| repressed expression, --- binding, -+- dissociation, ..> indirect effect, -/- lost interaction, ... state change.
* Ctu1 -> Ctu2
* Nfs1 -> Uba4
* Urm1 -> Uba4
* Mocs2B --- Uba4; Mocs2A

Genes
* Nfs1 (119829829): cysteine desulfurase, mitochondrial [K04487; EC 2.8.1.7]
* Urm1 (119839249): ubiquitin-related modifier 1 homolog [K12161]
* Uba4 (119838586): adenylyltransferase and sulfurtransferase MOCS3 [K11996; EC 2.7.7.80, 2.8.1.11]
* Ctu1 (119835084): cytoplasmic tRNA 2-thiolation protein 1 [K14168; EC 2.7.7.-]
* Ctu2 (119829692): cytoplasmic tRNA 2-thiolation protein 2-B [K14169]
* Mocs2A (119828412): molybdopterin synthase sulfur carrier subunit [K21232]
* Mocs2B (119828410): molybdopterin synthase catalytic subunit [K03635; EC 2.8.1.12]

This pathway is Sulfur relay system - Zerene cesonia (dogface butterfly).
KEGG pathway zce04122
Class: Genetic Information Processing > Folding, sorting and degradation
